EMBL GEMs Verrucosispora sediminis CGMCC 4 3550: Methylglyoxal Metabolism
Organism: Verrucosispora sediminis CGMCC 4 3550
4 reactions and 8 genes.
The model file names no subsystems; reactions are grouped by the subsystem or pathway that their identifiers have in BiGG, VMH, KEGG or MetaCyc, so a group may be only a fragment of its pathway.

1. Methylglyoxal synthase (MGSA), EC 4.2.3.3
   Dihydroxyacetone phosphate => Methylglyoxal + Phosphate  (cytosol)
   Genes: WP_093405796.1 (can also be spontaneous)

2. Aldose reductase (methylglyoxal) (ALR2), EC 1.1.1.-
   H+ + Methylglyoxal + NADPH => Acetol + NADP+  (cytosol)
   Genes: WP_093401927.1 or WP_093402006.1 or WP_093402068.1 or WP_093410387.1

3. Lactoylglutathione lyase (LGTHL), EC 4.4.1.5
   Reduced glutathione + Methylglyoxal => (R)-S-Lactoylglutathione  (cytosol)
   Genes: WP_093402920.1

4. Hydroxyacylglutathione hydrolase (GLYOX), EC 3.1.2.6
   H2O + (R)-S-Lactoylglutathione => Reduced glutathione + H+ + D-Lactate  (cytosol)
   Genes: WP_093405554.1 or WP_093411166.1

Genes: WP_093401927.1, WP_093402006.1, WP_093402068.1, WP_093410387.1, WP_093405554.1, WP_093411166.1, WP_093402920.1, WP_093405796.1